Minicystis-rosea (paromita98/RECONSTRUCTION-OF-GENOME-SCALE-METABOLIC-MODEL): L-proline degradation I
Organism: Minicystis rosea
8 reactions and 1 gene.

reaction | equation | compartment | EC | gene rule | PMID
rxn00183_c0: L-Glutamate 5-semialdehyde:NAD+ oxidoreductase | H2O + NAD + L-Glutamate5-semialdehyde → 2 H+ + NADH + L-Glutamate | cytosol | 1.2.1.88, 1.5.1.12 | NZ_CP016211_1_4796841_4798304 | -
rxn02374_c0: L-glutamate 5-semialdehyde dehydratase (spontaneous) | L-Glutamate5-semialdehyde → H+ + H2O + 1-Pyrroline-5-carboxylate | cytosol | - | - | -
rxn00503_c0: (S)-1-pyrroline-5-carboxylate:NAD+ oxidoreductase | 2 H2O + NAD + 1-Pyrroline-5-carboxylate → H+ + NADH + L-Glutamate | cytosol | 1.2.1.88, 1.5.1.12 | NZ_CP016211_1_4796841_4798304 | -
rxn00504_c0: (S)-1-pyrroline-5-carboxylate:NADP+ oxidoreductase | 2 H2O + NADP + 1-Pyrroline-5-carboxylate → H+ + L-Glutamate + NADPH | cytosol | 1.2.1.88, 1.5.1.12 | NZ_CP016211_1_4796841_4798304 | -
rxn03071_c0: L-1-Pyrroline-3-hydroxy-5-carboxylate:NAD+ oxidoreductase | 2 H2O + NAD + 3-Hydroxy-L-1-pyrroline-5-carboxylate ⇌ H+ + NADH + 4-Hydroxy-L-glutamate | cytosol | 1.2.1.88, 1.5.1.12 | NZ_CP016211_1_4796841_4798304 | -
rxn03072_c0: L-1-Pyrroline-3-hydroxy-5-carboxylate:NADP+ oxidoreductase | 2 H2O + NADP + 3-Hydroxy-L-1-pyrroline-5-carboxylate ⇌ H+ + NADPH + 4-Hydroxy-L-glutamate | cytosol | 1.2.1.88, 1.5.1.12 | NZ_CP016211_1_4796841_4798304 | -
rxn03424_c0: L-erythro-4-Hydroxyglutamate:NAD+ oxidoreductase | 2 H+ + NADH + 4-Hydroxy-L-glutamate ⇌ H2O + NAD + L-4-Hydroxyglutamatesemialdehyde | cytosol | 1.2.1.88, 1.5.1.12 | NZ_CP016211_1_4796841_4798304 | -
rxn13741_c0: proline oxidase | L-Proline + Ubiquinone-8 → H+ + 1-Pyrroline-5-carboxylate + Ubiquinol-8 | cytosol | 1.5.1.2 | - | -